Organism: Daucus carota
Source: MapMan bin assignment (PLAZA 5.0)

Genes assigned to this bin (3):
- DCAR_014322
- DCAR_029490
- DCAR_025831

MapMan bin: Amino acid metabolism > biosynthesis > aspartate family > aspartate-derived amino acids > isoleucine > valine/leucine/isoleucine aminotransferase
Identifier: 4.1.2.2.8.6
Parent bin: Amino acid metabolism > biosynthesis > aspartate family > aspartate-derived amino acids > isoleucine
